Pathway: Folate biosynthesis - Bacillus mycoides WSBC 10204
KEGG pathway bww00790
Organism: Bacillus mycoides WSBC 10204 (Prokaryotes > Bacteria > Bacilli > Bacillus)
Projected from a reference pathway through KEGG orthologs, so not all of it need apply to this organism.
Class: Metabolism > Metabolism of cofactors and vitamins

Tetrahydrofolate biosynthesis, GTP => THF (module M00126, complete in this genome)
1. GTP => Formamidopyrimidine nucleoside triphosphate. GTP + H2O <=> Formamidopyrimidine nucleoside triphosphate (R00428, EC 3.5.4.16). Catalysed by GTP cyclohydrolase IA: folE (bwei_3481).
2. Formamidopyrimidine nucleoside triphosphate => 2,5-Diaminopyrimidine nucleoside triphosphate. Formamidopyrimidine nucleoside triphosphate + H2O <=> 2,5-Diaminopyrimidine nucleoside triphosphate + Formate (R05046, EC 3.5.4.16). Catalysed by GTP cyclohydrolase IA: folE.
3. 2,5-Diaminopyrimidine nucleoside triphosphate <=> 2,5-Diamino-6-(5'-triphosphoryl-3',4'-trihydroxy-2'-oxopentyl)-amino-4-oxopyrimidine (R05048, EC 3.5.4.16). Catalysed by GTP cyclohydrolase IA: folE.
4. 2,5-Diamino-6-(5'-triphosphoryl-3',4'-trihydroxy-2'-oxopentyl)-amino-4-oxopyrimidine => 7,8-Dihydroneopterin 3'-triphosphate. 7,8-Dihydroneopterin 3'-triphosphate + H2O <=> 2,5-Diamino-6-(5'-triphosphoryl-3',4'-trihydroxy-2'-oxopentyl)-amino-4-oxopyrimidine (R04639, EC 3.5.4.16). Catalysed by GTP cyclohydrolase IA: folE.
5. 7,8-Dihydroneopterin 3'-triphosphate => Dihydroneopterin phosphate. 7,8-Dihydroneopterin 3'-triphosphate + H2O <=> Dihydroneopterin phosphate + Diphosphate (R04638, EC 3.6.1.67). Catalysed by dihydroneopterin triphosphate diphosphatase: bwei_1521, bwei_4020.
6. Dihydroneopterin phosphate => 7,8-Dihydroneopterin. Reaction R04621. No gene is listed for this step.
  Alternative to steps 5-6: 7,8-Dihydroneopterin 3'-triphosphate => 7,8-Dihydroneopterin. 7,8-Dihydroneopterin 3'-triphosphate + 3 H2O <=> 7,8-Dihydroneopterin + 3 Orthophosphate (R04620, EC 3.1.3.1). Catalysed by alkaline phosphatase: phoB (bwei_0592), bwei_1605.
7. 7,8-Dihydroneopterin => 6-(Hydroxymethyl)-7,8-dihydropterin. 7,8-Dihydroneopterin <=> Glycolaldehyde + 6-(Hydroxymethyl)-7,8-dihydropterin (R03504, EC 4.1.2.25). Catalysed by 7,8-dihydroneopterin aldolase/epimerase/oxygenase: folB (bwei_5702).
8. 6-(Hydroxymethyl)-7,8-dihydropterin => 6-Hydroxymethyl-7,8-dihydropterin diphosphate. ATP + 6-(Hydroxymethyl)-7,8-dihydropterin <=> AMP + 6-Hydroxymethyl-7,8-dihydropterin diphosphate (R03503, EC 2.7.6.3). Catalysed by 2-amino-4-hydroxy-6-hydroxymethyldihydropteridine diphosphokinase: folK (bwei_5703).
9. From the product of step 7: 6-(Hydroxymethyl)-7,8-dihydropterin => Dihydropteroate. 6-(Hydroxymethyl)-7,8-dihydropterin + 4-Aminobenzoate <=> Dihydropteroate + H2O (R03066, EC 2.5.1.15). Catalysed by dihydropteroate synthase: folP (bwei_5701).
10. From the product of step 8: 6-Hydroxymethyl-7,8-dihydropterin diphosphate => Dihydropteroate. 6-Hydroxymethyl-7,8-dihydropterin diphosphate + 4-Aminobenzoate <=> Diphosphate + Dihydropteroate (R03067, EC 2.5.1.15). Catalysed by dihydropteroate synthase: folP.
11. Dihydropteroate => Dihydrofolate. ATP + Dihydropteroate + L-Glutamate <=> ADP + Orthophosphate + Dihydrofolate (R02237, EC 6.3.2.12, 6.3.2.17). Catalysed by dihydrofolate synthase / folylpolyglutamate synthase: folC (bwei_0425).
12. Dihydrofolate <=> Tetrahydrofolate. Tetrahydrofolate + NAD+ <=> Dihydrofolate + NADH + H+ (R00936, EC 1.5.1.3). Catalysed by dihydrofolate reductase: dfrD2 (bwei_2801). Alternatively: Tetrahydrofolate + NADP+ <=> Dihydrofolate + NADPH + H+ (R00939, EC 1.5.1.3). Catalysed by dihydrofolate reductase: dfrD2.

PreQ1 biosynthesis, GTP => 7-Aminomethyl-7-deazaguanine (module M00988, complete in this genome)
1. GTP => Formamidopyrimidine nucleoside triphosphate. Reaction R00428 (folE), as in step 1 of module M00126.
2. Formamidopyrimidine nucleoside triphosphate => 2,5-Diaminopyrimidine nucleoside triphosphate. Reaction R05046 (folE), as in step 2 of module M00126.
3. 2,5-Diaminopyrimidine nucleoside triphosphate => 2,5-Diamino-6-(5'-triphosphoryl-3',4'-trihydroxy-2'-oxopentyl)-amino-4-oxopyrimidine. Reaction R05048 (folE), as in step 3 of module M00126.
4. 2,5-Diamino-6-(5'-triphosphoryl-3',4'-trihydroxy-2'-oxopentyl)-amino-4-oxopyrimidine => 7,8-Dihydroneopterin 3'-triphosphate. Reaction R04639 (folE), as in step 4 of module M00126.
5. 7,8-Dihydroneopterin 3'-triphosphate => 6-Carboxy-5,6,7,8-tetrahydropterin. 7,8-Dihydroneopterin 3'-triphosphate + H2O <=> 6-Carboxy-5,6,7,8-tetrahydropterin + Acetaldehyde + Triphosphate (R09959, EC 4.1.2.50). Catalysed by 6-pyruvoyltetrahydropterin/6-carboxytetrahydropterin synthase: queD (bwei_3664).
6. 6-Carboxy-5,6,7,8-tetrahydropterin => 7-Carboxy-7-carbaguanine. 6-Carboxy-5,6,7,8-tetrahydropterin <=> 7-Carboxy-7-carbaguanine + Ammonia (R10002, EC 4.3.99.3). Catalysed by 7-carboxy-7-deazaguanine synthase: queE (bwei_3663).
7. 7-Carboxy-7-carbaguanine => 7-Cyano-7-carbaguanine. 2 ATP + Ammonia + 7-Carboxy-7-carbaguanine <=> 2 AMP + 2 Diphosphate + 7-Cyano-7-carbaguanine (R09978, EC 6.3.4.20). Catalysed by 7-cyano-7-deazaguanine synthase: queC (bwei_3665).
8. 7-Cyano-7-carbaguanine => 7-Aminomethyl-7-carbaguanine. 7-Aminomethyl-7-carbaguanine + 2 NADP+ <=> 7-Cyano-7-carbaguanine + 2 NADPH + 2 H+ (R07605, EC 1.7.1.13). Catalysed by 7-cyano-7-deazaguanine reductase: queF (bwei_3662).

Molybdenum cofactor biosynthesis, GTP => molybdenum cofactor (module M00880, complete in this genome)
1. GTP => (8S)-3',8-Cyclo-7,8-dihydroguanosine 5'-triphosphate. GTP + S-Adenosyl-L-methionine + Reduced acceptor <=> (8S)-3',8-Cyclo-7,8-dihydroguanosine 5'-triphosphate + 5'-Deoxyadenosine + L-Methionine + Acceptor (R09394, EC 4.1.99.22). Catalysed by GTP 3',8-cyclase: moaA (bwei_0164), bwei_2900, moaA2 (bwei_3321).
2. (8S)-3',8-Cyclo-7,8-dihydroguanosine 5'-triphosphate => Precursor Z. (8S)-3',8-Cyclo-7,8-dihydroguanosine 5'-triphosphate + H2O <=> Precursor Z + Diphosphate (R11372, EC 4.6.1.17). Catalysed by cyclic pyranopterin monophosphate synthase: moaC (bwei_0166), moaC2 (bwei_3315).
3. Precursor Z => Molybdopterin. Precursor Z + 2 Thiocarboxy-[sulfur-carrier protein] <=> Molybdopterin + 2 Sulfur-carrier protein (R09395, EC 2.8.1.12). Catalysed by molybdopterin synthase catalytic subunit: moaE (bwei_0169), bwei_2897, moaE2 (bwei_3317).
4. Molybdopterin => Adenylated molybdopterin. ATP + Molybdopterin <=> Diphosphate + Adenylated molybdopterin (R09726, EC 2.7.7.75). Catalysed by molybdopterin adenylyltransferase: moaB (bwei_0128).
5. Adenylated molybdopterin => Molybdoenzyme molybdenum cofactor. Adenylated molybdopterin + Molybdate <=> Molybdoenzyme molybdenum cofactor + AMP + H2O (R09735, EC 2.10.1.1). Catalysed by molybdopterin molybdotransferase: moeA (bwei_0167), moeA3 (bwei_2898), moeA2 (bwei_3318).

Further reactions
  GTP => 2,5-Diamino-6-(5-phospho-D-ribosylamino)pyrimidin-4(3H)-one. GTP + 4 H2O <=> Formate + 2,5-Diamino-6-(5-phospho-D-ribosylamino)pyrimidin-4(3H)-one + 2 Orthophosphate (R00425, EC 3.5.4.25). Catalysed by 3,4-dihydroxy 2-butanone 4-phosphate synthase / GTP cyclohydrolase II: ribA (bwei_0837).
  7,8-Dihydroneopterin 3'-triphosphate => 6-Pyruvoyltetrahydropterin. 7,8-Dihydroneopterin 3'-triphosphate <=> 6-Pyruvoyltetrahydropterin + Triphosphate (R04286, EC 4.2.3.12). Catalysed by 6-pyruvoyltetrahydropterin/6-carboxytetrahydropterin synthase: queD.
  7,8-Dihydroneopterin => 7,8-Dihydroxanthopterin. 7,8-Dihydroneopterin + Oxygen <=> 7,8-Dihydroxanthopterin + Formate + Glycolaldehyde (R11037, EC 1.13.11.81). Catalysed by 7,8-dihydroneopterin aldolase/epimerase/oxygenase: folB.
  7,8-Dihydroneopterin <=> 7,8-Dihydromonapterin (R11073, EC 5.1.99.8). Catalysed by 7,8-dihydroneopterin aldolase/epimerase/oxygenase: folB.
  Dihydrofolate <=> Folate. Dihydrofolate + NAD+ <=> Folate + NADH + H+ (R02235, EC 1.5.1.3). Catalysed by dihydrofolate reductase: dfrD2.
  Folate => Tetrahydrofolate. Tetrahydrofolate + 2 NAD+ <=> Folate + 2 NADH + 2 H+ (R00937, EC 1.5.1.3). Catalysed by dihydrofolate reductase: dfrD2.
  Tetrahydrofolate <=> THF-L-glutamate. ATP + Tetrahydrofolate + L-Glutamate <=> ADP + Orthophosphate + THF-L-glutamate (R00942, EC 6.3.2.17). Catalysed by dihydrofolate synthase / folylpolyglutamate synthase: folC.
  Folate => Tetrahydrofolate. Tetrahydrofolate + 2 NADP+ <=> Folate + 2 NADPH + 2 H+ (R00940, EC 1.5.1.3). Catalysed by dihydrofolate reductase: dfrD2.
  Dihydrofolate <=> Folate. Dihydrofolate + NADP+ <=> Folate + NADPH + H+ (R02236, EC 1.5.1.3). Catalysed by dihydrofolate reductase: dfrD2.
  Tetrahydrobiopterin => 4a-Hydroxytetrahydrobiopterin. L-Phenylalanine + Tetrahydrobiopterin + Oxygen <=> L-Tyrosine + 4a-Hydroxytetrahydrobiopterin (R07211, EC 1.14.16.1). Catalysed by phenylalanine-4-hydroxylase: pah (bwei_0581).
  4a-Hydroxytetrahydrobiopterin => Dihydrobiopterin. 4a-Hydroxytetrahydrobiopterin <=> Dihydrobiopterin + H2O (R04734, EC 4.2.1.96). Catalysed by 4a-hydroxytetrahydrobiopterin dehydratase: dcoH (bwei_0580).
  7,8-Dihydrobiopterin => Tetrahydrobiopterin. Tetrahydrobiopterin + NADP+ <=> 7,8-Dihydrobiopterin + NADPH + H+ (R11765, EC 1.5.1.3). Catalysed by dihydrofolate reductase: dfrD2.
  Molybdoenzyme molybdenum cofactor => Guanylyl molybdenum cofactor. Molybdoenzyme molybdenum cofactor + GTP <=> Guanylyl molybdenum cofactor + Diphosphate (R11581, EC 2.7.7.77). Catalysed by molybdenum cofactor guanylyltransferase: mobA (bwei_0129).
  4-Amino-4-deoxychorismate => 4-Aminobenzoate. 4-Amino-4-deoxychorismate <=> 4-Aminobenzoate + Pyruvate (R05553, EC 4.1.3.38). Catalysed by 4-amino-4-deoxychorismate lyase: pabC (bwei_5700).
  Chorismate => 4-Amino-4-deoxychorismate. Chorismate + 2 L-Glutamine + H2O <=> 4-Amino-4-deoxychorismate + 2 L-Glutamate + Ammonia (R12939, EC 2.6.1.123). Catalysed by 4-amino-4-deoxychorismate synthase (2-amino-4-deoxychorismate-forming) component II: pabA (bwei_5699); 4-amino-4-deoxychorismate synthase (2-amino-4-deoxychorismate-forming) component I: pabB (bwei_5698).
  THF-polyglutamate <=> THF-polyglutamate. ATP + THF-polyglutamate(n) + L-Glutamate <=> ADP + Orthophosphate + THF-polyglutamate(n+1) (R04241, EC 6.3.2.17). Catalysed by dihydrofolate synthase / folylpolyglutamate synthase: folC.

Compounds on the reference map, across all species
GTP; Tetrahydrofolate; 5-Phospho-alpha-D-ribose 1-diphosphate; 4-Hydroxybenzoate; Chorismate; Glycolaldehyde; Dihydrobiopterin; Tetrahydrobiopterin; Dihydrofolate; Folate; 4-Aminobenzoate; Sepiapterin; Dihydropteroate; 5,6,7,8-Tetrahydromethanopterin; 6-(Hydroxymethyl)-7,8-dihydropterin; 2,5-Diamino-6-(5-phospho-D-ribosylamino)pyrimidin-4(3H)-one; Pyrimidodiazepine; 7,8-Dihydrobiopterin; THF-polyglutamate; 6-Pyruvoyltetrahydropterin; 6-Lactoyl-5,6,7,8-tetrahydropterin; 6-Hydroxymethyl-7,8-dihydropterin diphosphate; 7,8-Dihydroneopterin; 7,8-Dihydroneopterin 3'-triphosphate; Formamidopyrimidine nucleoside triphosphate; 2,5-Diaminopyrimidine nucleoside triphosphate; Molybdopterin; Dihydroneopterin phosphate; Neopterin; 7,8-Dihydromethanopterin; 2,5-Diamino-6-(5'-triphosphoryl-3',4'-trihydroxy-2'-oxopentyl)-amino-4-oxopyrimidine; Biopterin; THF-L-glutamate; 4-Amino-4-deoxychorismate; 4a-Hydroxytetrahydrobiopterin; 7-Cyano-7-carbaguanine; 7-Aminomethyl-7-carbaguanine; Molybdoenzyme molybdenum cofactor; Precursor Z; Tetrahydrosarcinapterin; Adenylated molybdopterin; Guanylyl molybdenum cofactor; 6-Carboxy-5,6,7,8-tetrahydropterin; 7-Carboxy-7-carbaguanine; L-threo-Tetrahydrobiopterin; 4-(beta-D-Ribofuranosyl)aniline 5'-phosphate; N-[(7,8-Dihydropterin-6-yl)methyl]-4-(beta-D-ribofuranosyl)aniline 5'-phosphate; 7,8-Dihydroneopterin 2'-phosphate; 7,8-Dihydroneopterin 2',3'-cyclic phosphate; 5,6,7,8-Tetrahydromonapterin; 7,8-Dihydromonapterin; 7,8-Dihydroxanthopterin; 7,8-Dihydromonapterin 3'-triphosphate; 4-(beta-D-Ribofuranosyl)phenol 5'-phosphate; (8S)-3',8-Cyclo-7,8-dihydroguanosine 5'-triphosphate; Cytidylyl molybdenum cofactor; Thio-molybdenum cofactor; 6-(1'-Hydroxy-2'-oxopropyl)-tetrahydropterin

Modules complete in this genome
  Tetrahydrofolate biosynthesis, GTP => THF (M00126)
  Molybdenum cofactor biosynthesis, GTP => molybdenum cofactor (M00880)
  PreQ1 biosynthesis, GTP => 7-Aminomethyl-7-deazaguanine (M00988)

Related pathways
  Purine metabolism; Benzoate degradation; Phenylalanine, tyrosine and tryptophan biosynthesis; One carbon pool by folate; Methane metabolism
